MapMan bin: Cell cycle organisation > cell cycle control > cyclin-dependent regulation > cyclin-dependent protein kinase complex > catalytic component CDKC
Species: Coffea canephora
Database: MapMan bin assignment (PLAZA 5.0)
Identifier: 13.1.1.2.3
Parent bin: Cell cycle organisation > cell cycle control > cyclin-dependent regulation > cyclin-dependent protein kinase complex

Genes assigned to this bin (2):
- Cc01_g07380
- Cc07_g15140
